Tyrosine metabolism in Loktanella hongkongensis DSM 17492
Subsystem of EMBL GEMs Loktanella hongkongensis DSM 17492, a genome-scale metabolic model of Loktanella hongkongensis DSM 17492. It holds 6 reactions and 4 genes.
The model file names no subsystems; reactions are grouped by the subsystem or pathway that their identifiers have in BiGG, VMH, KEGG or MetaCyc, so a group may be only a fragment of its pathway.

reaction | equation | compartment | EC | gene rule | PMID
4 Hydroxyphenylpyruvateoxygen oxidoreductase | 3-(4-Hydroxyphenyl)pyruvate + O2 => CO2 + Homogentisate | cytosol | 1.13.11.27 | WP_017927019.1 | -
Homogentisateoxygen 1 2 oxidoreductase  decyclizing | O2 + Homogentisate => H+ + 4 Maleylacetoacetate | cytosol | 1.13.11.5 | - | -
Maleylacetoacetate isomerase | 4 Maleylacetoacetate => 4 Fumarylacetoacetate | cytosol | 5.2.1.2 | WP_017928235.1 | -
Fumarylacetoacetase | H2O + 4 Fumarylacetoacetate => Acetoacetate + Fumarate + H+ | cytosol | 3.7.1.2 | - | -
5 carboxymethyl 2 hydroxymuconate delta isomerase | 5-Carboxymethyl-2-hydroxymuconate => 5-Carboxy-2-oxohept-3-enedioate | cytosol | 5.3.3.10 | - | -
2-hydroxyhepta-2,4-diene-1,7-dioate isomerase | 2-Hydroxyhepta-2-4-dienedioate <=> 2-Oxohept-3-ene-1,7-dioate | cytosol | - | WP_017928884.1 or WP_017929899.1 | -